Flt3
Organism: Mus musculus (translated from human by orthology)
Modification: phosphorylation
Evidence: text mining, prediction, high-throughput screens or automatic expansion of pathway diagrams; not curated as such by hand; the effect may be indirect

Proteins and sites reported downstream:
- Cebpa: Ser21 [REACH; PMID 16446383]
- Chek1: Ser280 [REACH; PMID 23748345]
- Ctnnb1: Tyr654 [REACH, RLIMS-P, Sparser; PMID 22126602]